# Solute transport > carrier-mediated transport > ZIP family > metal cation transporter (ZIP13)

Organism: Secale cereale
Source: MapMan bin assignment (PLAZA 5.0)

Genes assigned to this bin (1):
- GWHGASIY001692

Identifier: 24.2.11.2
Parent bin: Solute transport > carrier-mediated transport > ZIP family
